Monobactam biosynthesis - Halobacillus amylolyticus
KEGG pathway hamy00261
Organism: Halobacillus amylolyticus (Prokaryotes > Bacteria > Bacilli > Halobacillus)
Genes are placed on KEGG's reference pathway by orthology. The organism may not use every step.
Class: Metabolism > Biosynthesis of other secondary metabolites

Monobactams are beta-lactam antibiotics containing a monocyclic beta-lactam nucleus, which is structurally different from penicillin and cephalosporin core structures with another fused ring. This diagram shows biosynthesis of nocardicin A, a naturally occurring monobactam, via the pentapeptide formed by condensation of L-4-hydroxyphenylglycine (L-pHPG), L-arginine and L-serine. Other naturally occurring monobactams are also shown but the biosynthetic pathway is not yet fully characterized. Sulfazecin and other 3-aminomonobactamic acid derivatives are derived from serine or threonine, and tabtoxinine-beta-lactam is a phytotoxin. Aztreonam, a synthetic monobactam originally isolated as SQ 26,180 from Chromobacterium violaceum, is the first clinically used monobactam.

Reactions:
  L-Aspartate => 4-Phospho-L-aspartate. ATP + L-Aspartate <=> ADP + 4-Phospho-L-aspartate (R00480, EC 2.7.2.4). Catalysed by aspartate kinase: MUO15_02185, dapG (MUO15_03925).
  Sulfate => Adenylyl sulfate. ATP + Sulfate <=> Diphosphate + Adenylyl sulfate (R00529, EC 2.7.7.4). Catalysed by sulfate adenylyltransferase: sat (MUO15_04585).
  Pyruvate + L-Aspartate 4-semialdehyde => (2S,4S)-4-Hydroxy-2,3,4,5-tetrahydrodipicolinate. L-Aspartate 4-semialdehyde + Pyruvate <=> (2S,4S)-4-Hydroxy-2,3,4,5-tetrahydrodipicolinate + H2O (R10147, EC 4.3.3.7). Catalysed by 4-hydroxy-tetrahydrodipicolinate synthase: dapA (MUO15_03920), dapA (MUO15_14390).
  (2S,4S)-4-Hydroxy-2,3,4,5-tetrahydrodipicolinate => 2,3,4,5-Tetrahydrodipicolinate. 2,3,4,5-Tetrahydrodipicolinate + NAD+ + H2O <=> (2S,4S)-4-Hydroxy-2,3,4,5-tetrahydrodipicolinate + NADH + H+ (R04198, EC 1.17.1.8). Catalysed by 4-hydroxy-tetrahydrodipicolinate reductase: dapB (MUO15_02885).
  (2S,4S)-4-Hydroxy-2,3,4,5-tetrahydrodipicolinate => 2,3,4,5-Tetrahydrodipicolinate. 2,3,4,5-Tetrahydrodipicolinate + NADP+ + H2O <=> (2S,4S)-4-Hydroxy-2,3,4,5-tetrahydrodipicolinate + NADPH + H+ (R04199, EC 1.17.1.8). Catalysed by 4-hydroxy-tetrahydrodipicolinate reductase: dapB.

Other genes on the map:
  asd (MUO15_03930): aspartate-semialdehyde dehydrogenase [K00133; EC 1.2.1.11]
